inositol diphosphates biosynthesis

Organism: Salvia miltiorrhiza Bunge
Source: RedsageCyc enzyme list, placed on PMN pathways by enzyme name (computationally predicted pathway/genome database)

Reactions in order:
1. ATP + D-myo-inositol 1,3,4,5,6-pentakisphosphate => ADP + phytate + H+ (EC 2.7.1.158; RXN-7163)
   enzyme: inositol-1,3,4,5,6-pentakisphosphate 2-kinase, encoded by SMIL_00016159, SMIL_00017554, SMIL_00017555, SMIL_00006525, SMIL_00001414
2. ATP + phytate => ADP + 1D-myoinositol 5-diphosphate 1,2,3,4,6-pentakisphosphate (EC 2.7.4.21; 2.7.1.152-RXN)
   enzyme: inositol hexakisphosphate kinase, encoded by SMIL_00010850, SMIL_00002897
3. 1D-myoinositol 5-diphosphate 1,2,3,4,6-pentakisphosphate + ATP => 3,5-bisdiphosphoinositol-1D-myo-inositol 2,3,4,6-tetrakisphosphate + ADP (EC 2.7.4.24; RXN-10979)
   no enzyme is linked to this step in the database
4. ATP + phytate => ADP + 1D-myo-inositol 1-diphosphate 2,3,4,5,6-pentakisphosphate (EC 2.7.4.24; RXN-10972)
   enzyme: inositol hexakisphosphate 1-kinase, encoded by SMIL_00010850, SMIL_00002897
   follows step 1
5. 1D-myo-inositol 1-diphosphate 2,3,4,5,6-pentakisphosphate + ATP => 1D-myo-inositol 1,5-bis(diphosphate) 2,3,4,6-tetrakisphosphate + ADP (EC 2.7.4.21, 2.7.4.24; RXN-10974)
   enzyme: 1-diphosphoinositol pentakisphosphate 5-kinase, encoded by SMIL_00010850, SMIL_00002897
6. ATP + phytate + H+ => ADP + 1D-myo-inositol 3-diphosphate 1,2,4,5,6-pentakisphosphate (EC 2.7.4; RXN-10971)
   no enzyme is linked to this step in the database
   follows step 1
7. 1D-myo-inositol 3-diphosphate 1,2,4,5,6-pentakisphosphate + ATP => 3,5-bisdiphosphoinositol-1D-myo-inositol 2,3,4,6-tetrakisphosphate + ADP + H+ (EC 2.7.4.24; RXN-10973)
   no enzyme is linked to this step in the database
8. 1D-myoinositol 5-diphosphate 1,2,3,4,6-pentakisphosphate + ATP => 1D-myo-inositol 1,5-bis(diphosphate) 2,3,4,6-tetrakisphosphate + ADP (EC 2.7.4.24; 2.7.4.24-RXN)
   enzyme: 5-diphosphoinositol-pentakisphosphate 1-kinase, encoded by SMIL_00010850, SMIL_00002897
   follows step 2
9. ATP + D-myo-inositol 1,3,4,5,6-pentakisphosphate => a diphospho-1D-myo-inositol tetrakisphosphate + ADP (EC 2.7.1; RXN-4941)
   no enzyme is linked to this step in the database

Genes (7): SMIL_00016159, SMIL_00017554, SMIL_00017555, SMIL_00006525, SMIL_00001414, SMIL_00010850, SMIL_00002897

Identifier: PWY-6369
Synonyms: diphosphorylated inositol polyphosphates biosynthesis; inositol pyrophosphates biosynthesis
Pathway class: Cyclitol Biosynthesis
Evidence in the reference record: computational

Summary (from the reference record of this pathway):
In the early 1990s, two groups working independently discovered a novel subgroup of the inositol phosphate signaling family in which diphosphate groups are added to D-myo-inositol 1,3,4,5,6-pentakisphosphate and 1D-myo-inositol 1,2,3,4,5,6-hexakisphosphate [PMID 8440693, 8382679], forming compounds that are now known as "inositol pyrophosphates" or "diphosphoinositol polyphosphates" [PMID 16429326]. These molecules have been reported to be involved in the regulation of vesicle trafficking [PMID 12391334], transcription [PMID 12828642], chemotaxis [PMID 13678580], telomere maintenance [PMID 15561716, 15665079], apoptosis [PMID 15533939, 11337497], and DNA repair [PMID 11851397], and to mediate environmental stress responses [PMID 11956213, 15316027, 15342793, 15936174].

The concentration of the molecules appear to be tightly regulated with an extremely rapid turnover [PMID 19326391]. By inhibiting the enzymes that remove the pyrophosphate groups (encoded by NUDT3, NUDT4, NUDT10 and NUDT11) it was possible to calculate that their cellular pools were normally turning over at least 10 times every 40 min [PMID 8343137].

The pathway that leads to the biosynthesis of inositol pyrophosphates has been illucidated. Two main classes of enzymes are involved in yeast and mammals: 5-kinases (encoded in mammals by IP6K1, IP6K2 and IP6K3, and in yeast by KcsI) [PMID 10574768, 11502751] and 1/3 kinases (encoded in mammals by PPIP5K1 and PPIP5K2 and in yeast by Vip1) [PMID 17412958, 18981179].

All of these enzymes can phosphorylate 1D-myo-inositol 1,2,3,4,5,6-hexakisphosphate, generating either 1D-myoinositol 5-diphosphate 1,2,3,4,6-pentakisphosphate (in the case of IP6K) or a mixture of 1D-myo-inositol 1-diphosphate 2,3,4,5,6-pentakisphosphate and 1D-myo-inositol 3-diphosphate 1,2,4,5,6-pentakisphosphate (in the case of PPIP5K). These compounds, which contain a single pyrophosphate, are also known simply as InsP7. In addition, each enzyme class can continue to phosphorylate the product of the other enzyme class, resulting in a mixture of 1D-myo-inositol 1,5-bis(diphosphate) 2,3,4,6-tetrakisphosphate and 3,5-bisdiphosphoinositol-1D-myo-inositol 2,3,4,6-tetrakisphosphate, also known as InsP8 [PMID 18981179].

Another inositol pyrophosphate that is found in cells is a diphospho-1D-myo-inositol tetrakisphosphate, whose exact stereomeric structure has not been defined yet. This compound is synthesized from D-myo-inositol 1,3,4,5,6-pentakisphosphate by the three IP6K [PMID 10827188], as well as the inositol 1,3,4,6-tetrakisphosphate 5-kinase (IPMK) [PMID 11226235].
